A KEGG organism pathway
Organism: Owenweeksia hongkongensis (Prokaryotes > Bacteria > Bacteroidota > Owenweeksia)
Genes are placed on KEGG's reference pathway by orthology. The organism may not use every step.

## Reaction sequence 1 (genes listed for only part of it)
Step 1: L-Aspartate => 4-Phospho-L-aspartate. ATP + L-Aspartate <=> ADP + 4-Phospho-L-aspartate (R00480, EC 2.7.2.4). Catalysed by aspartate kinase: Oweho_1658.
Step 2: 4-Phospho-L-aspartate => L-Aspartate 4-semialdehyde. L-Aspartate 4-semialdehyde + Orthophosphate + NADP+ <=> 4-Phospho-L-aspartate + NADPH + H+ (R02291, EC 1.2.1.11). Catalysed by aspartate-semialdehyde dehydrogenase: Oweho_2433.
Step 3: L-Aspartate 4-semialdehyde => (2S,4S)-4-Hydroxy-2,3,4,5-tetrahydrodipicolinate. L-Aspartate 4-semialdehyde + Pyruvate <=> (2S,4S)-4-Hydroxy-2,3,4,5-tetrahydrodipicolinate + H2O (R10147, EC 4.3.3.7). Catalysed by 4-hydroxy-tetrahydrodipicolinate synthase: Oweho_0747.
Step 4: (2S,4S)-4-Hydroxy-2,3,4,5-tetrahydrodipicolinate => 2,3,4,5-Tetrahydrodipicolinate. 2,3,4,5-Tetrahydrodipicolinate + NAD+ + H2O <=> (2S,4S)-4-Hydroxy-2,3,4,5-tetrahydrodipicolinate + NADH + H+ (R04198, EC 1.17.1.8). Catalysed by 4-hydroxy-tetrahydrodipicolinate reductase: Oweho_0369. Alternatively: 2,3,4,5-Tetrahydrodipicolinate + NADP+ + H2O <=> (2S,4S)-4-Hydroxy-2,3,4,5-tetrahydrodipicolinate + NADPH + H+ (R04199, EC 1.17.1.8). Catalysed by 4-hydroxy-tetrahydrodipicolinate reductase: Oweho_0369.
Step 5: 2,3,4,5-Tetrahydrodipicolinate => N-Succinyl-2-L-amino-6-oxoheptanedioate. Succinyl-CoA + 2,3,4,5-Tetrahydrodipicolinate + H2O <=> CoA + N-Succinyl-2-L-amino-6-oxoheptanedioate (R04365, EC 2.3.1.117). Catalysed by 2,3,4,5-tetrahydropyridine-2,6-dicarboxylate N-succinyltransferase: Oweho_1202.
Step 6: N-Succinyl-2-L-amino-6-oxoheptanedioate <=> N-Succinyl-LL-2,6-diaminoheptanedioate. N-Succinyl-LL-2,6-diaminoheptanedioate + 2-Oxoglutarate <=> N-Succinyl-2-L-amino-6-oxoheptanedioate + L-Glutamate (R04475, EC 2.6.1.17). Catalysed by acetylornithine/N-succinyldiaminopimelate aminotransferase: Oweho_3501.
Step 7: N-Succinyl-LL-2,6-diaminoheptanedioate => LL-2,6-Diaminoheptanedioate. Reaction R02734. No gene is listed for this step.
Step 8: LL-2,6-Diaminoheptanedioate <=> meso-2,6-Diaminoheptanedioate (R02735, EC 5.1.1.7). Catalysed by diaminopimelate epimerase: Oweho_1013.
Step 9: meso-2,6-Diaminoheptanedioate => L-Lysine. meso-2,6-Diaminoheptanedioate <=> L-Lysine + CO2 (R00451, EC 4.1.1.20). Catalysed by diaminopimelate decarboxylase: Oweho_1666.

## Further reactions
  meso-2,6-Diaminoheptanedioate => UDP-N-acetylmuramoyl-L-alanyl-gamma-D-glutamyl-meso-2,6-diaminopimelate. ATP + UDP-N-acetylmuramoyl-L-alanyl-D-glutamate + meso-2,6-Diaminoheptanedioate <=> ADP + Orthophosphate + UDP-N-acetylmuramoyl-L-alanyl-gamma-D-glutamyl-meso-2,6-diaminopimelate (R02788, EC 6.3.2.13). Catalysed by UDP-N-acetylmuramoyl-L-alanyl-D-glutamate--2,6-diaminopimelate ligase: Oweho_2828.
  UDP-N-acetylmuramoyl-L-alanyl-gamma-D-glutamyl-meso-2,6-diaminopimelate => UDP-N-acetylmuramoyl-L-alanyl-D-glutamyl-6-carboxy-L-lysyl-D-alanyl-D-alanine. ATP + UDP-N-acetylmuramoyl-L-alanyl-gamma-D-glutamyl-meso-2,6-diaminopimelate + D-Alanyl-D-alanine <=> ADP + Orthophosphate + UDP-N-acetylmuramoyl-L-alanyl-D-glutamyl-6-carboxy-L-lysyl-D-alanyl-D-alanine (R04617, EC 6.3.2.10). Catalysed by Alr-MurF fusion protein: Oweho_1954; UDP-N-acetylmuramoyl-tripeptide--D-alanyl-D-alanine ligase: Oweho_1771.
  L-Homoserine <=> L-Aspartate 4-semialdehyde. L-Homoserine + NAD+ <=> L-Aspartate 4-semialdehyde + NADH + H+ (R01773, EC 1.1.1.3). Catalysed by homoserine dehydrogenase: Oweho_2589.
  L-Homoserine <=> L-Aspartate 4-semialdehyde. L-Homoserine + NADP+ <=> L-Aspartate 4-semialdehyde + NADPH + H+ (R01775, EC 1.1.1.3). Catalysed by homoserine dehydrogenase: Oweho_2589.

Name of this pathway: Lysine biosynthesis - Owenweeksia hongkongensis
KEGG pathway oho00300
Class: Metabolism > Amino acid metabolism
